One subsystem of Pantoea_conspicua (RamanLab/Metabolic-Modelling-of-the-ISS-Microbiome), a genome-scale metabolic model of Pantoea conspicua: 7 reactions and 6 genes.
The model file names no subsystems; reactions are grouped by the subsystem or pathway that their identifiers have in BiGG, VMH, KEGG or MetaCyc, so a group may be only a fragment of its pathway.

- ATP + Toxopyrimidine <-> ADP + H+ + 4-Amino-5-phosphomethyl-2-methylpyrimidine in the cytosol. ATP:4-amino-5-hydroxymethyl-2-methylpyrimidine 5-phosphotransferase (EC 2.7.1.49), encoded by HA41_RS10665.
- ATP + H+ + 4-Amino-5-phosphomethyl-2-methylpyrimidine <-> ADP + 4-Amino-2-methyl-5-diphosphomethylpyrimidine in the cytosol. ATP:4-amino-2-methyl-5-phosphomethylpyrimidine phosphotransferase (EC 2.7.4.7), encoded by HA41_RS10665.
- 4-Methyl-5--2-phosphoethyl-thiazole + 4-Amino-2-methyl-5-diphosphomethylpyrimidine <-> PPi + Thiamine phosphate in the cytosol. 2-methyl-4-amino-5-hydroxymethylpyrimidine-diphosphate:4-methyl-5-(2-phosphoethyl)-thiazole 2-methyl-4-aminopyridine-5-methenyltransferase (EC 2.5.1.3), encoded by HA41_RS16820.
- ATP + H+ + Thiamine phosphate <-> ADP + TPP in the cytosol. ATP:thiamin-phosphate phosphotransferase (EC 2.7.4.16), encoded by HA41_RS07050.
- ATP + Thiamin <-> ADP + H+ + Thiamine phosphate in the cytosol. ATP:thiamine phosphotransferase (EC 2.7.1.89), encoded by HA41_RS08460.
- Glycine -> 3 H+ + Iminoglycine in the cytosol. glycine oxidase (EC 1.4.3.19), encoded by HA41_RS00290.
- Pyruvate + H+ + Glyceraldehyde3-phosphate -> CO2 + 1-deoxy-D-xylulose5-phosphate in the cytosol. 1-Deoxy-D-xylulose-5-phosphate pyruvate-lyase (carboxylating) (EC 2.2.1.7), encoded by HA41_RS07065.

Subsystem: Thiamine metabolism